Organism: Flagellimonas meridianipacifica. Proteins placed by automatic annotation (unreviewed entries).

Sub-pathway: L-homocysteine from O-succinyl-L-homoserine
Step 1 of 1. Genes: metZ (CLV81_1841, A0A2T0MJR1)
  O-succinyl-L-homoserine + hydrogen sulfide = L-homocysteine + succinate [RHEA:27826]

Sub-pathway: L-homoserine from L-aspartate
Step 1 of 3: aspartate kinase (EC 2.7.2.4). Genes: CLV81_1325 (A0A2T0MIA9)
  L-aspartate + ATP = 4-phospho-L-aspartate + ADP [RHEA:23776]
Step 1 of 3: aspartate kinase (EC 2.7.2.4); homoserine dehydrogenase (EC 1.1.1.3). Genes: CLV81_3796 (A0A2T0MD22), CLV81_1840 (A0A2T0MJR6)
  L-aspartate + ATP = 4-phospho-L-aspartate + ADP [RHEA:23776]
  L-homoserine + NAD(+) = L-aspartate 4-semialdehyde + NADH + H(+) [RHEA:15757]
  L-homoserine + NADP(+) = L-aspartate 4-semialdehyde + NADPH + H(+) [RHEA:15761]
Step 2 of 3: aspartate-semialdehyde dehydrogenase (EC 1.2.1.11). Genes: asd (CLV81_0817, A0A2T0MGW9)
  L-aspartate 4-semialdehyde + phosphate + NADP(+) = 4-phospho-L-aspartate + NADPH + H(+) [RHEA:24284]

Sub-pathway: L-methionine from L-homocysteine (MetH route)
Step 1 of 1: methionine synthase (EC 2.1.1.13). Genes: CLV81_1848 (A0A2T0MJV3)
  (6S)-5-methyl-5,6,7,8-tetrahydrofolate + L-homocysteine = (6S)-5,6,7,8-tetrahydrofolate + L-methionine [RHEA:11172]

Pathway: L-methionine biosynthesis via de novo pathway (amino-acid biosynthesis) in Flagellimonas meridianipacifica.
